MapMan bin: Protein homeostasis > proteolysis > metallopeptidase activities > M48 families > zinc metalloprotease (OMA1)
Species: Zoysia japonica ssp. nagirizaki
Database: MapMan bin assignment (PLAZA 5.0)
Identifier: 19.4.5.5.3
Parent bin: Protein homeostasis > proteolysis > metallopeptidase activities > M48 families

Genes assigned to this bin (1):
- Zjn_sc00007.1.g05640.1.am.mk
